# Cell cycle organisation > DNA replication > maturation > flap structure-specific endonuclease (FEN1)

Organism: Chenopodium quinoa
Source: MapMan bin assignment (PLAZA 5.0)

Genes assigned to this bin (2):
- AUR62017868
- LOC110681967 (flap endonuclease 1)

Identifier: 13.2.4.2
Parent bin: Cell cycle organisation > DNA replication > maturation
